Bacteriochlorophyll biosynthesis in Candidatus Chloroploca asiatica

Class: Porphyrin-containing compound metabolism. Proteins placed by automatic annotation (unreviewed entries).

Member: magnesium chelatase (EC 6.6.1.1). Genes: A9Q02_00665 (A0A2H3KQJ8), A9Q02_00670 (A0A2H3LBZ1)
  protoporphyrin IX + Mg(2+) + ATP + H2O = Mg-protoporphyrin IX + ADP + phosphate + 3 H(+) [RHEA:13961]
Other members. Genes: A9Q02_15740 (A0A2H3KK91)
